Organism: Marchantia polymorpha

Inferred computationally, by protein orthology, from the curated rice pathway; names of forms and residue numbers follow that pathway's proteins.

Steps:

Step 1. Threonine to glycine formation
Reaction: L-Thr -> Gly + CH3CHO
Compartment: cytosol
Enzyme or catalyst: Mp2g18980, L-allo-threonine aldolase activity (EC 4.1.2.49)
Where:
  L-Thr = L-threonine zwitterion
  Gly = glycine zwitterion
  CH3CHO = acetaldehyde

Members (1): Mp2g18980

Pathway: Threonine degradation
Plant Reactome R-MPO-1119271; GO: L-threonine catabolic process (GO:0006567)

Parent pathway: Amino acid catabolism